Organism: Streptomyces chromofuscus. Proteins placed by automatic annotation (unreviewed entries).

Sub-pathway: UDP-N-acetyl-alpha-D-glucosamine from N-acetyl-alpha-D-glucosamine 1-phosphate
Step 1 of 1: UDP-N-acetylglucosamine diphosphorylase (EC 2.7.7.23); glucosamine-1-phosphate N-acetyltransferase (EC 2.3.1.157). Genes: glmU (IPT68_15175, A0A7M2TGR3)
  N-acetyl-alpha-D-glucosamine 1-phosphate + UTP + H(+) = UDP-N-acetyl-alpha-D-glucosamine + diphosphate [RHEA:13509]
  alpha-D-glucosamine 1-phosphate + acetyl-CoA = N-acetyl-alpha-D-glucosamine 1-phosphate + CoA + H(+) [RHEA:13725]

Pathway: UDP-N-acetyl-alpha-D-glucosamine biosynthesis (nucleotide-sugar biosynthesis) in Streptomyces chromofuscus.
